MapMan bin: RNA processing > organelle machinery > pre-mRNA splicing > plastidial RNA splicing > group-II intron splicing > splicing factor (mTERF4)
Species: Davidia involucrata
Database: MapMan bin assignment (PLAZA 5.0)
Identifier: 16.11.4.1.1.6
Parent bin: RNA processing > organelle machinery > pre-mRNA splicing > plastidial RNA splicing > group-II intron splicing

Genes assigned to this bin (2):
- Dinv37420
- Dinv41812
